# Sulfoquinovose metabolism - Edaphobacter sp. 12200R-103
KEGG pathway eda00566
Organism: Edaphobacter sp. 12200R-103 (Prokaryotes > Bacteria > Acidobacteriota > Edaphobacter)
Projected from a reference pathway through KEGG orthologs, so not all of it need apply to this organism.

[Reactions]
  6-Deoxy-6-sulfo-D-fructose => 6-Deoxy-6-sulfo-D-fructose 1-phosphate. ATP + 6-Deoxy-6-sulfo-D-fructose <=> ADP + 6-Deoxy-6-sulfo-D-fructose 1-phosphate (R10970, EC 2.7.1.184). Catalysed by sulfofructose kinase: GWR55_05045.
  (2R)-3-Sulfolactate <=> 3-Sulfopyruvate. (2R)-3-Sulfolactate + NAD+ <=> 3-Sulfopyruvate + NADH + H+ (R07136, EC 1.1.1.37). Catalysed by malate dehydrogenase: mdh (GWR55_06020).
